Cell cycle organisation > DNA replication > preinitiation > MCM replicative DNA helicase complex > component MCM7
Aquilegia oxysepala, MapMan bin assignment (PLAZA 5.0)

Identifier: 13.2.1.2.6
Parent bin: Cell cycle organisation > DNA replication > preinitiation > MCM replicative DNA helicase complex

Genes assigned to this bin (1):
- Aqoxy2G02772
